One subsystem of EMBL GEMs Bacillus sporothermodurans B4102, a genome-scale metabolic model of Bacillus sporothermodurans B4102: 68 reactions and 59 genes.
The model file names no subsystems; reactions are grouped by the subsystem or pathway that their identifiers have in BiGG, VMH, KEGG or MetaCyc, so a group may be only a fragment of its pathway.

- 5-Dehydro-D-gluconate + H+ + NADPH ⇌ D-Gluconate + NADP+ in the cytosol. 5-dehydro-D-gluconate reductase (EC 1.1.1.69), encoded by WP_066231423.1.
- ATP + D-Gluconate → 6-Phospho-D-gluconate + ADP + H+ in the cytosol. Gluconokinase (EC 2.7.1.12), encoded by WP_066227552.1.
- Arbutin 6-phosphate + H2O → D-Glucose 6-phosphate + Hydroquinone in the cytosol. Arbutin 6-phosphate glucohydrolase (EC 3.2.1.86), encoded by WP_066228927.1 or WP_066234954.1.
- D-Glucose 1-phosphate ⇌ D-Glucose 6-phosphate in the cytosol. Phosphoglucomutase (EC 5.4.2.5), encoded by glmM.
- N-acetylmuramate 6-phosphate + H2O → N-Acetyl-D-glucosamine 6-phosphate + D-Lactate in the cytosol. N-acetylmuramate 6-phosphate hydrolase (EC 4.2.1.126), encoded by murQ.
- N-Acetyl-D-glucosamine 6-phosphate + H2O → Acetate + D-Glucosamine 6-phosphate in the cytosol. N-acetylglucosamine-6-phosphate deacetylase (EC 3.5.1.25), encoded by WP_066231846.1.
- D-Glucosamine 6-phosphate + H2O → D-Fructose 6-phosphate + Ammonium in the cytosol. Glucosamine-6-phosphate deaminase (EC 3.5.99.6), encoded by B5V89_RS15930 or WP_066231849.1.
- D-Fructose 6-phosphate + H2O → D-Fructose + Phosphate in the cytosol. D-fructose 6-phosphate phosphatase, encoded by WP_066233874.1.
- ATP + D-Fructose → ADP + D-Fructose 6-phosphate + H+ in the cytosol. Hexokinase (D-fructose:ATP) (EC 2.7.1.4), encoded by WP_066229988.1.
- D-Mannitol 1-phosphate + NAD+ ⇌ D-Fructose 6-phosphate + H+ + NADH in the cytosol. Mannitol-1-phosphate 5-dehydrogenase (EC 1.1.1.17), encoded by WP_066226514.1.
- D-Mannose 6-phosphate ⇌ D-Fructose 6-phosphate in the cytosol. Mannose-6-phosphate isomerase (EC 5.3.1.8), no gene assigned.
- N-Acetyl-D-mannosamine 6-phosphate ⇌ N-Acetyl-D-glucosamine 6-phosphate in the cytosol. N-acetylmannosamine 6-phosphate epimerase (EC 5.1.3.9), encoded by WP_066229143.1.
- N-Acetylneuraminate → N-Acetyl-D-mannosamine + Pyruvate in the cytosol. N-Acetylneuraminate lyase (EC 4.1.3.3), no gene assigned.
- N-Acetyl-D-mannosamine + ATP → N-Acetyl-D-mannosamine 6-phosphate + ADP + H+ in the cytosol. N-acetyl-D-mannosamine kinase (EC 2.7.1.60), encoded by hprK.
- Butanal + H2O + NAD+ → Butyrate (n-C4:0) + 2 H+ + NADH in the cytosol. Aldehyde dehydrogenase (butanal, NAD), encoded by B5V89_RS08680.
- Allantoate + 2 H+ + 2 H2O → CO2 + 2 Ammonium + (-)-Ureidoglycolate in the cytosol. Allantoate amidohydrolase (EC 3.5.3.9), encoded by B5V89_RS04685.
- D Arabinose ⇌ D-Ribulose in the cytosol. L-fucose isomerase (EC 5.3.1.3), encoded by WP_066233284.1.
- H2O + 6pgg c → D-Glucose 6-phosphate + D-Glucose in the cytosol. 6-phospho-beta-glucosidase, encoded by WP_066228927.1.
- H2O + Cyclic diguanosine monophosphate → H+ + 5-Phosphoguanylyl(3->5)guanosine in the cytosol. 3,5-cyclic-nucleotide phosphodiesterase, encoded by B5V89_RS11090 or WP_066229819.1 or WP_066231543.1 or WP_066233467.1 or WP_066235466.1 or WP_066235792.1 or WP_084347434.1 or WP_084347747.1.
- 2,4-Dihydroxyhept-2-enedioate → Pyruvate + Succinic semialdehyde in the cytosol. 2,4-dihydroxyhept-2-ene-1,7-dioic acid aldolase (EC 4.1.2.52), no gene assigned.
- H2O + Sucrose 6-phosphate → D-Fructose + D-Glucose 6-phosphate in the cytosol. Beta-fructofuranosidase (EC 3.2.1.26), encoded by B5V89_RS00690 or WP_066230828.1.
- Formyl-CoA + Oxalate ⇌ Formate + Oxalyl-CoA in the cytosol. Formyl-CoA Transferase (EC 2.8.3.16), encoded by WP_066234197.1.
- ATP + D-Fructose 1-phosphate → ADP + D-Fructose 1,6-bisphosphate + H+ in the cytosol. Fructose-1-phosphate kinase (EC 2.7.1.56), encoded by pfkB or pfkB.
- Galactitol 1-phosphate + NAD+ ⇌ H+ + NADH + D-Tagatose 6-phosphate in the cytosol. Galactitol-1-phosphate dehydrogenase (EC 1.1.1.251, 1.1.1.), no gene assigned.
- ATP + D-Tagatose 6-phosphate → ADP + H+ + D-Tagatose 1,6-biphosphate in the cytosol. Phosphofructokinase (EC 2.7.1.56), encoded by pfkA.
- D-Tagatose 1,6-biphosphate ⇌ Dihydroxyacetone phosphate + Glyceraldehyde 3-phosphate in the cytosol. Tagatose-bisphosphate aldolase (EC 4.1.2.40), encoded by WP_066231626.1.
- Dihydroxyacetone phosphate + H2O → Dihydroxyacetone + Phosphate in the cytosol. Alkaline phosphatase (EC 3.1.3.2), encoded by WP_066231223.1 or WP_066236112.1.
- 4-Hydroxy-2-oxopentanoate → Acetaldehyde + Pyruvate in the cytosol. 4-hydroxy-2-oxopentanoate aldolase (EC 4.1.3.39), no gene assigned.
- Acetaldehyde + H2O + NAD+ → Acetate + 2 H+ + NADH in the cytosol. Aldehyde dehydrogenase (acetaldehyde, NAD) (EC 1.2.1.5), encoded by B5V89_RS08680 or B5V89_RS14680.
- H+ + Hydroxypyruvate + NADH → (R)-Glycerate + NAD+ in the cytosol. Hydroxypyruvate reductase (NADH) (EC 1.1.1.81), encoded by WP_066235029.1.
- H+ + Hydroxypyruvate + NADPH → (R)-Glycerate + NADP+ in the cytosol. Hydroxypyruvate reductase (NADPH) (EC 1.1.1.81), encoded by WP_066235029.1.
- Myo-Inositol + NADP+ ⇌ H+ + NADPH + 2-Inosose in the cytosol. Ketoinositol reductase, no gene assigned.
- H2O + Lactose → D-Galactose + D-Glucose in the periplasm. B-galactosidase (EC 3.2.1.23), encoded by WP_066235932.1.
- H2O + L-Lactaldehyde + NAD+ → 2 H+ + L-Lactate + NADH in the cytosol. Lactaldehyde dehydrogenase (EC 1.2.1.22), encoded by B5V89_RS08680.
- H+ + L-Lactaldehyde + NADH ⇌ (S)-Propane-1,2-diol + NAD+ in the cytosol. Lacaldehyde reductase (S-propane-1,2-diol forming) (EC 1.1.1.77), encoded by B5V89_RS04455.
- H2O + Maltoheptaose → D-Glucose + Maltohexaose in the cytosol. Maltodextrin glucosidase (maltoheptaose) (EC 3.2.1.20), encoded by WP_066229302.1.
- H2O + Maltohexaose → D-Glucose + Maltopentaose in the cytosol. Maltodextrin glucosidase (maltohexaose) (EC 3.2.1.20), encoded by WP_066229302.1.
- H2O + Maltopentaose → D-Glucose + Maltotetraose in the cytosol. Maltodextrin glucosidase (maltopentaose) (EC 3.2.1.74), encoded by WP_066229302.1.
- H2O + Maltotetraose → D-Glucose + Maltotriose in the cytosol. Maltodextrin glucosidase (maltotetraose), encoded by WP_066229302.1 or WP_066234060.1.
- H2O + Maltotriose → D-Glucose + Maltose in the cytosol. Maltodextrin glucosidase (maltotriose) (EC 3.2.1.20), encoded by WP_066229302.1 or WP_066234060.1.
- H+ + NADPH + O2 + Phenylacetyl-CoA → H2O + NADP+ + Ring 1,2-epoxyphenylacetyl-CoA in the cytosol. Ring 1,2-phenylacetyl-CoA epoxidase (NADPH), no gene assigned.
- Ring 1,2-epoxyphenylacetyl-CoA ⇌ 2-oxepin-2(3H)-ylideneacetyl-CoA in the cytosol. Ring 1,2-epoxyphenylacetyl-CoA isomerase (oxepin-CoA forming), encoded by WP_066227600.1.
- 2-oxepin-2(3H)-ylideneacetyl-CoA + 2 H2O + NADP+ → 3-oxo-5,6-dehydrosuberyl-CoA + 2 H+ + NADPH in the cytosol. Oxepin-CoA hydrolase/ 3-oxo-5,6-dehydrosuberyl-CoA semialdehyde dehydrogenase (NADP+), no gene assigned.
- 3-oxo-5,6-dehydrosuberyl-CoA + CoA → 2,3-dehydroadipyl-CoA + Acetyl-CoA in the cytosol. 3-oxo-5,6-dehydrosuberyl-CoA thiolase (EC 2.3.1.223), encoded by WP_066227600.1 and WP_066227603.1.
- 2,3-dehydroadipyl-CoA + H2O ⇌ (3S)-3-Hydroxyadipyl-CoA in the cytosol. 2,3-dehydroadipyl-CoA hydratase (EC 4.2.1.17), no gene assigned.
- (3S)-3-Hydroxyadipyl-CoA + NAD+ ⇌ H+ + NADH + 3-Oxoadipyl-CoA in the cytosol. 3-hydroxyadipyl-CoA dehydrogenase (NAD+) (EC 1.1.1.35), no gene assigned.
- 2-Phosphoglycolate + H2O → Glycolate + Phosphate in the cytosol. Phosphoglycolate phosphatase (EC 3.1.3.18), encoded by WP_066228150.1 or WP_066233590.1 or WP_066234949.1.
- D-Mannose 1-phosphate ⇌ D-Mannose 6-phosphate in the cytosol. Phosphomannomutase (EC 5.4.2.8), encoded by WP_066228877.1.
- H2O + D-Mannose 6-phosphate → D-Mannose + Phosphate in the cytosol. Mannose 6-phosphate phosphatase, encoded by WP_066231048.1 or WP_066233874.1.
- ATP + D-Mannose → ADP + H+ + D-Mannose 6-phosphate in the cytosol. Hexokinase (D-mannose:ATP) (EC 2.7.1.7), no gene assigned.
- Propanoyl-CoA + Succinate → Propionate (n-C3:0) + Succinyl-CoA in the cytosol. Propanoyl-CoA: succinate CoA-transferase (EC 2.8.3.1), encoded by WP_066230546.1.
- ADP + Propanoyl phosphate ⇌ ATP + Propionate (n-C3:0) in the cytosol. Propionate kinase (EC 2.7.2.15), encoded by B5V89_RS02200.
- Succinyl-CoA → (S)-Methylmalonyl-CoA in the cytosol. Methylmalonyl-CoA mutase, encoded by WP_066234549.1.
- (R)-Methylmalonyl-CoA ⇌ (S)-Methylmalonyl-CoA in the cytosol. Methylmalonyl-CoA epimerase (EC 5.1.99.1), encoded by WP_066234555.1.
- Succinyl-CoA → (R)-Methylmalonyl-CoA in the cytosol. Methylmalonyl-CoA mutase (EC 5.4.99.2), encoded by WP_066234549.1 or (WP_066234547.1 and WP_066234549.1).
- Alpha-D-Ribose 1-phosphate ⇌ Alpha-D-Ribose 5-phosphate in the cytosol. Phosphopentomutase (EC 5.4.2, 5.4.2.2, 5.4.2.7), encoded by WP_084347831.1.
- H2O + Alpha-D-Ribose 5-phosphate → Phosphate + D-Ribose in the cytosol. Ribose 5-phosphate phosphatase, encoded by WP_066233874.1.
- ATP + D-Ribose → ADP + H+ + Alpha-D-Ribose 5-phosphate in the cytosol. Ribokinase (EC 2.7.1.15), no gene assigned.
- 2-Deoxy-D-ribose 1-phosphate ⇌ 2-Deoxy-D-ribose 5-phosphate in the cytosol. Phosphopentomutase 2 (deoxyribose) (EC 5.4.2.7), encoded by WP_084347831.1.
- 2-Deoxy-D-ribose 5-phosphate → Acetaldehyde + Glyceraldehyde 3-phosphate in the cytosol. Deoxyribose-phosphate aldolase (EC 4.1.2.4), encoded by WP_066226013.1.
- Phosphate + Propanoyl-CoA → CoA + Propanoyl phosphate in the cytosol. Phosphate acetyltransferase (EC 2.3.1.8), encoded by pta.
- H2O + Sucrose → D-Fructose + D-Glucose in the cytosol. Sucrose hydrolyzing enzyme (EC 3.2.1.48), encoded by WP_066229302.1 or B5V89_RS00690.
- H2O + Alpha,alpha'-Trehalose 6-phosphate → D-Glucose 6-phosphate + D-Glucose in the cytosol. Trehalose-6-phosphate hydrolase (EC 3.2.1.93), encoded by WP_066229062.1.
- H2O + Trehalose → 2 D-Glucose in the periplasm. Alpha,alpha-trehalase (periplasm) (EC 3.2.1.28), no gene assigned.
- UDPglucose ⇌ UDPgalactose in the cytosol. UDPglucose 4-epimerase (EC 5.1.3.2), encoded by WP_066228425.1 or WP_066230334.1 or B5V89_RS09920.
- 4-Methyl-2-oxopentanoate + CoA + Ferredoxin (oxidized form 4:2) ⇌ CO2 + H+ + Isovaleryl-CoA + Ferredoxin (reduced form 4:2) in the cytosol. 4-methyl-2-oxopentaoate dehydrogenase (ferredoxin), no gene assigned.
- Glycerol 3-phosphate + H2O → Glycerol + Phosphate in the cytosol. Glycerol-3-phosphatase (EC 3.1.3.21), encoded by WP_066233874.1.
- ATP + Glycerol → ADP + Glycerol 3-phosphate + H+ in the cytosol. Glycerol kinase (EC 2.7.1.30), encoded by glpK.

Subsystem: Alternate Carbon Metabolism